Pentose and glucuronate interconversions - Leuconostoc lactis
KEGG pathway llf00040
Organism: Leuconostoc lactis (Prokaryotes > Bacteria > Bacilli > Leuconostoc)
Projected from a reference pathway through KEGG orthologs, so not all of it need apply to this organism.
Class: Metabolism > Carbohydrate metabolism

[Reactions]
- D-Xylulose <=> D-Xylulose 5-phosphate. ATP + D-Xylulose <=> ADP + D-Xylulose 5-phosphate (R01639, EC 2.7.1.17). Catalysed by xylulokinase: BCR17_03655.
- D-Glucose 1-phosphate => UDP-glucose. UTP + D-Glucose 1-phosphate <=> Diphosphate + UDP-glucose (R00289, EC 2.7.7.9). Catalysed by UTP--glucose-1-phosphate uridylyltransferase: BCR17_06365.
- D-Xylose <=> D-Xylulose (R01432, EC 5.3.1.5). Catalysed by xylose isomerase: BCR17_03660.
- Pectate => 4-(4-Deoxy-alpha-D-gluc-4-enuronosyl)-D-galacturonate. Pectate <=> 4-(4-Deoxy-alpha-D-gluc-4-enuronosyl)-D-galacturonate + Pectate (R02361, EC 4.2.2.2). Catalysed by pectate lyase: BCR17_07810.
- D-Ribulose 5-phosphate <=> D-Xylulose 5-phosphate (R01529, EC 5.1.3.1). Catalysed by ribulose-phosphate 3-epimerase: BCR17_01560.
- L-Arabinose <=> L-Ribulose (R01761, EC 5.3.1.4). Catalysed by L-arabinose isomerase: BCR17_06630.
- L-Ribulose 5-phosphate <=> D-Xylulose 5-phosphate (R05850, EC 5.1.3.4). Catalysed by L-ribulose-5-phosphate 4-epimerase: araD (BCR17_06645).
